A KEGG organism pathway
Organism: Paracoccus kondratievae (Prokaryotes > Bacteria > Alphaproteobacteria > Paracoccus)
Genes are placed on KEGG's reference pathway by orthology. The organism may not use every step.

Reaction sequence 1
Step 1: L-Tyrosine <=> 3-(4-Hydroxyphenyl)pyruvate. L-Tyrosine + 2-Oxoglutarate <=> 3-(4-Hydroxyphenyl)pyruvate + L-Glutamate (R00734, EC 2.6.1.1, 2.6.1.9). Catalysed by aspartate aminotransferase: F8A10_13070; aspartate aminotransferase: F8A10_09605; histidinol-phosphate aminotransferase: F8A10_09490, F8A10_18815.
Step 2: 3-(4-Hydroxyphenyl)pyruvate => Homogentisate. 3-(4-Hydroxyphenyl)pyruvate + Oxygen <=> Homogentisate + CO2 (R02521, EC 1.13.11.27). Catalysed by 4-hydroxyphenylpyruvate dioxygenase: hppD (F8A10_19150).
Step 3: Homogentisate => 4-Maleylacetoacetate. Homogentisate + Oxygen <=> 4-Maleylacetoacetate (R02519, EC 1.13.11.5). Catalysed by homogentisate 1,2-dioxygenase: F8A10_17450.
Step 4: 4-Maleylacetoacetate <=> 4-Fumarylacetoacetate (R03181, EC 5.2.1.2). Catalysed by maleylacetoacetate isomerase: maiA (F8A10_17460).
Step 5: 4-Fumarylacetoacetate => Acetoacetate + Fumarate. Acetoacetate + Fumarate <=> 4-Fumarylacetoacetate + H2O (R01364, EC 3.7.1.2). Catalysed by fumarylacetoacetase: fahA (F8A10_17455).

Further reactions
3-Fumarylpyruvate => Pyruvate + Fumarate. 3-Fumarylpyruvate + H2O <=> Fumarate + Pyruvate (R01085, EC 3.7.1.20). Catalysed by fumarylpyruvate hydrolase: F8A10_10865.
4-Hydroxyphenylacetaldehyde => 4-Hydroxyphenylethanol. 4-Hydroxyphenylethanol + NAD+ <=> 4-Hydroxyphenylacetaldehyde + NADH + H+ (R04304, EC 1.1.1.90). Catalysed by aryl-alcohol dehydrogenase: F8A10_02330.
2,4-Dihydroxyhept-2-enedioate => Succinate semialdehyde. Succinate semialdehyde + Pyruvate <=> 2,4-Dihydroxyhept-2-enedioate (R01647, EC 4.1.2.52). Catalysed by 4-hydroxy-2-oxoheptanedioate aldolase: F8A10_15600.
Succinate semialdehyde => Succinate. Succinate semialdehyde + NAD+ + H2O <=> Succinate + NADH + H+ (R00713, EC 1.2.1.16). Catalysed by succinate-semialdehyde dehydrogenase / glutarate-semialdehyde dehydrogenase: F8A10_01275, F8A10_04135, F8A10_15595, F8A10_20390, F8A10_20705.
Succinate semialdehyde => Succinate. Succinate semialdehyde + NADP+ + H2O <=> Succinate + NADPH + H+ (R00714, EC 1.2.1.16, 1.2.1.79). Catalysed by succinate-semialdehyde dehydrogenase / glutarate-semialdehyde dehydrogenase: F8A10_01275, F8A10_04135, F8A10_15595, F8A10_20390, F8A10_20705.
3,4-Dihydroxyphenylethyleneglycol <=> 3,4-Dihydroxymandelaldehyde. 3,4-Dihydroxyphenylethyleneglycol + NAD+ <=> 3,4-Dihydroxymandelaldehyde + NADH + H+ (R04880, EC 1.1.1.1). Catalysed by S-(hydroxymethyl)glutathione dehydrogenase / alcohol dehydrogenase: F8A10_00215.

This pathway is Tyrosine metabolism - Paracoccus kondratievae.
KEGG pathway pkd00350
Class: Metabolism > Amino acid metabolism
